Organism: Actinomadura macrotermitis. Proteins placed by automatic annotation (unreviewed entries).

Member: thymidylate synthase (FAD) (EC 2.1.1.148). Genes: thyX (ACRB68_72270, A0A7K0C6Q4)
  dUMP + (6R)-5,10-methylene-5,6,7,8-tetrahydrofolate + NADPH + H(+) = dTMP + (6S)-5,6,7,8-tetrahydrofolate + NADP(+) [RHEA:29043]

Pathway: dTTP biosynthesis (pyrimidine metabolism) in Actinomadura macrotermitis.
